A KEGG organism pathway
Organism: Streptomyces fungicidicus (Prokaryotes > Bacteria > Actinomycetota > Streptomyces)
Derived from the reference map by orthology, which does not show that the pathway is active here.
Only part of this genome's gene assignments is listed here.

Reactions:
  Urea => CO2. Urea + H2O <=> CO2 + 2 Ammonia (R00131, EC 3.5.1.5). Catalysed by urease subunit alpha: CNQ36_04805; urease subunit beta: CNQ36_04810; urease subunit gamma: CNQ36_04815.
  Urea => HCO3-. Urea + 2 H2O <=> HCO3- + 2 Ammonia (R13420, EC 3.5.1.5). Catalysed by urease subunit alpha: CNQ36_04805; urease subunit beta: CNQ36_04810; urease subunit gamma: CNQ36_04815.

This pathway is Atrazine degradation - Streptomyces fungicidicus.
KEGG pathway sfug00791
Class: Metabolism > Xenobiotics biodegradation and metabolism
